# Protein biosynthesis > mRNA quality control > Exon Junction complex (EJC) > peripheral components > component SRm160

Organism: Selaginella moellendorffii
Source: MapMan bin assignment (PLAZA 5.0)

Genes assigned to this bin (1):
- SMO144G0189

Identifier: 17.3.1.2.2
Parent bin: Protein biosynthesis > mRNA quality control > Exon Junction complex (EJC) > peripheral components
